# Novobiocin biosynthesis - Ichthyobacterium seriolicida
KEGG pathway ise00401
Organism: Ichthyobacterium seriolicida (Prokaryotes > Bacteria > Bacteroidota > Ichthyobacterium)
The steps and any description are KEGG's general ones. This genome's genes are matched to them by orthology.
Only part of this genome's gene assignments is listed here.
Class: Metabolism > Biosynthesis of other secondary metabolites

[Reactions]
  L-Tyrosine <=> 3-(4-Hydroxyphenyl)pyruvate. L-Tyrosine + 2-Oxoglutarate <=> 3-(4-Hydroxyphenyl)pyruvate + L-Glutamate (R00734, EC 2.6.1.1). Catalysed by aspartate aminotransferase: JBKA6_0474.
